Ubiquinone biosynthesis in Kluyvera georgiana ATCC 51603

Class: Cofactor biosynthesis. Proteins placed by automatic annotation (unreviewed entries).

Member: chorismate lyase (EC 4.1.3.40). Genes: ubiC (M989_02979, A0A1B7JTG0)
  chorismate = 4-hydroxybenzoate + pyruvate [RHEA:16505]
Member: 4-hydroxybenzoate polyprenyltransferase (EC 2.5.1.39). Genes: ubiA (M989_02980, A0A1B7JTD0)
  all-trans-octaprenyl diphosphate + 4-hydroxybenzoate = 4-hydroxy-3-(all-trans-octaprenyl)benzoate + diphosphate [RHEA:27782]
Member: 2-methoxy-6-polyprenyl-1,4-benzoquinol methylase (EC 2.1.1.201); demethylmenaquinone methyltransferase (EC 2.1.1.163). Genes: ubiE (M989_02893, A0A1B7JUP0)
  a 2-methoxy-6-(all-trans-polyprenyl)benzene-1,4-diol + S-adenosyl-L-methionine = a 5-methoxy-2-methyl-3-(all-trans-polyprenyl)benzene-1,4-diol + S-adenosyl-L-homocysteine + H(+) [RHEA:28286]
  a 2-demethylmenaquinol + S-adenosyl-L-methionine = a menaquinol + S-adenosyl-L-homocysteine + H(+) [RHEA:42640]
Member: 4-hydroxy-3-polyprenylbenzoate decarboxylase (EC 4.1.1.98). Genes: ubiD (M989_02901, A0A1B7JUN8)
  a 4-hydroxy-3-(all-trans-polyprenyl)benzoate + H(+) = a 2-(all-trans-polyprenyl)phenol + CO2 [RHEA:41680]
Member: 3-demethylubiquinol 3-O-methyltransferase (EC 2.1.1.64); 2-polyprenyl-6-hydroxyphenol methylase (EC 2.1.1.222). Genes: ubiG (M989_01558, A0A1B7K330)
  a 3-demethylubiquinol + S-adenosyl-L-methionine = a ubiquinol + S-adenosyl-L-homocysteine + H(+) [RHEA:44380]
  a 3-(all-trans-polyprenyl)benzene-1,2-diol + S-adenosyl-L-methionine = a 2-methoxy-6-(all-trans-polyprenyl)phenol + S-adenosyl-L-homocysteine + H(+) [RHEA:31411]
Other members. Genes: M989_04023 (A0A1B7JG10), ubiB (M989_02895, A0A1B7JUN1), ubiJ (M989_02894, A0A1B7JUR7), M989_00925 (A0A1B7K5V7), M989_00924 (A0A1B7K5W5), ubiT (M989_00678, A0A1B7K658), ubiU (M989_00677, A0A1B7K680), ubiV (M989_00676, A0A1B7K693), ubiK (M989_00779, A0A1B7K6G0)
